L-alanine degradation via transaminase pathway in Trichoderma reesei QM6a

Class: Amino-acid degradation. Proteins placed by automatic annotation (unreviewed entries).

Other members. Genes: TRIREDRAFT_109187 (G0RNI5)
